Organism: Saccharopolyspora karakumensis. Proteins placed by automatic annotation (unreviewed entries).

Sub-pathway: D-ribose 5-phosphate from beta-D-ribopyranose
Step 2 of 2: ribokinase (EC 2.7.1.15). Genes: rbsK (E1202_30565, A0A4R5B6M2), rbsK (E1202_29720, A0A4R5B904), rbsK (E1202_08110, A0A4R5C1I7)
  D-ribose + ATP = D-ribose 5-phosphate + ADP + H(+) [RHEA:13697]

Pathway: D-ribose degradation (carbohydrate metabolism) in Saccharopolyspora karakumensis.
